Organism: Vespula vulgaris. Proteins placed by automatic annotation (unreviewed entries).

Other members. Genes: HZH66_001213 (A0A834KUM3)

Pathway: GMP biosynthesis (purine metabolism) in Vespula vulgaris.
